L-methionine biosynthesis via salvage pathway in Theropithecus gelada

Class: Amino-acid biosynthesis. Proteins placed by automatic annotation (unreviewed entries).

Sub-pathway: S-methyl-5-thio-alpha-D-ribose 1-phosphate from S-methyl-5'-thioadenosine (phosphorylase route)
Step 1 of 1: S-methyl-5'-thioadenosine phosphorylase (EC 2.4.2.28). Genes: MTAP (A0A8D2EZ74)
  S-methyl-5'-thioadenosine + phosphate = 5-(methylsulfanyl)-alpha-D-ribose 1-phosphate + adenine [RHEA:11852]

Sub-pathway: L-methionine from S-methyl-5-thio-alpha-D-ribose 1-phosphate
Step 1 of 6: S-methyl-5-thioribose-1-phosphate isomerase (EC 5.3.1.23). Genes: MRI1 (A0A8D2JWX6)
  5-(methylsulfanyl)-alpha-D-ribose 1-phosphate = 5-(methylsulfanyl)-D-ribulose 1-phosphate [RHEA:19989]
Step 2 of 6: methylthioribulose 1-phosphate dehydratase (EC 4.2.1.109). Genes: APIP (A0A8D2JVE9)
  5-(methylsulfanyl)-D-ribulose 1-phosphate = 5-methylsulfanyl-2,3-dioxopentyl phosphate + H2O [RHEA:15549]
Step 3 of 6: acireductone synthase (EC 3.1.3.77). Genes: ENOPH1 (A0A8D2EYR4)
  5-methylsulfanyl-2,3-dioxopentyl phosphate + H2O = 1,2-dihydroxy-5-(methylsulfanyl)pent-1-en-3-one + phosphate [RHEA:21700]
Step 5 of 6: acireductone dioxygenase (Fe(2+)-requiring) (EC 1.13.11.54); acireductone dioxygenase (Ni(2+)-requiring) (EC 1.13.11.53). Genes: ADI1 (A0A8D2F7E5)
  1,2-dihydroxy-5-(methylsulfanyl)pent-1-en-3-one + O2 = 4-methylsulfanyl-2-oxobutanoate + formate + 2 H(+) [RHEA:24504]
  1,2-dihydroxy-5-(methylsulfanyl)pent-1-en-3-one + O2 = 3-(methylsulfanyl)propanoate + CO + formate + 2 H(+) [RHEA:14161]
